Organism: Eragrostis curvula
Source: MapMan bin assignment (PLAZA 5.0)

Genes assigned to this bin (2):
- EJB05_41723
- EJB05_41801

MapMan bin: Redox homeostasis > tocopherol biosynthesis > homogentisate phytyltransferase (VTE2/HPT)
Identifier: 10.6.3
Parent bin: Redox homeostasis > tocopherol biosynthesis
